Pathway: Purine metabolism - Providencia heimbachae
KEGG pathway phei00230
Organism: Providencia heimbachae (Prokaryotes > Bacteria > Enterobacteria > Providencia)
Projected from a reference pathway through KEGG orthologs, so not all of it need apply to this organism.
Class: Metabolism > Nucleotide metabolism

[De novo purine biosynthesis, PRPP + glutamine => IMP (module M00048, complete in this genome)]
1) 5-Phospho-alpha-D-ribose 1-diphosphate + L-Glutamine => 5-Phosphoribosylamine. 5-Phosphoribosylamine + Diphosphate + L-Glutamate <=> L-Glutamine + 5-Phospho-alpha-D-ribose 1-diphosphate + H2O (R01072, EC 2.4.2.14). Catalysed by amidophosphoribosyltransferase: purF (NCTC12003_01538).
2) 5-Phosphoribosylamine => 5'-Phosphoribosylglycinamide. ATP + 5-Phosphoribosylamine + Glycine <=> ADP + Orthophosphate + 5'-Phosphoribosylglycinamide (R04144, EC 6.3.4.13). Catalysed by phosphoribosylamine---glycine ligase: purD (NCTC12003_00418).
3) 5'-Phosphoribosylglycinamide => 5'-Phosphoribosyl-N-formylglycinamide. 10-Formyltetrahydrofolate + 5'-Phosphoribosylglycinamide <=> Tetrahydrofolate + 5'-Phosphoribosyl-N-formylglycinamide (R04325, EC 2.1.2.2). Catalysed by phosphoribosylglycinamide formyltransferase 1: purN (NCTC12003_01797). Alternatively: Formate + ATP + 5'-Phosphoribosylglycinamide <=> ADP + Orthophosphate + 5'-Phosphoribosyl-N-formylglycinamide (R06974, EC 6.3.1.21). Catalysed by phosphoribosylglycinamide formyltransferase 2: purT (NCTC12003_00998).
4) 5'-Phosphoribosyl-N-formylglycinamide => 2-(Formamido)-N1-(5'-phosphoribosyl)acetamidine. ATP + 5'-Phosphoribosyl-N-formylglycinamide + L-Glutamine + H2O <=> ADP + Orthophosphate + 2-(Formamido)-N1-(5'-phosphoribosyl)acetamidine + L-Glutamate (R04463, EC 6.3.5.3). Catalysed by phosphoribosylformylglycinamidine synthase: purL (NCTC12003_01418).
5) 2-(Formamido)-N1-(5'-phosphoribosyl)acetamidine => Aminoimidazole ribotide. ATP + 2-(Formamido)-N1-(5'-phosphoribosyl)acetamidine <=> ADP + Orthophosphate + Aminoimidazole ribotide (R04208, EC 6.3.3.1). Catalysed by phosphoribosylformylglycinamidine cyclo-ligase: purM (NCTC12003_01798).
6) Aminoimidazole ribotide => 5-Carboxyamino-1-(5-phospho-D-ribosyl)imidazole. ATP + Aminoimidazole ribotide + HCO3- <=> ADP + Orthophosphate + 5-Carboxyamino-1-(5-phospho-D-ribosyl)imidazole (R07404, EC 6.3.4.18). Catalysed by 5-(carboxyamino)imidazole ribonucleotide synthase: purK (NCTC12003_01100).
7) 5-Carboxyamino-1-(5-phospho-D-ribosyl)imidazole <=> 1-(5-Phospho-D-ribosyl)-5-amino-4-imidazolecarboxylate (R07405, EC 5.4.99.18). Catalysed by 5-(carboxyamino)imidazole ribonucleotide mutase: purE (NCTC12003_01101).
8) 1-(5-Phospho-D-ribosyl)-5-amino-4-imidazolecarboxylate <=> 1-(5'-Phosphoribosyl)-5-amino-4-(N-succinocarboxamide)-imidazole. ATP + 1-(5-Phospho-D-ribosyl)-5-amino-4-imidazolecarboxylate + L-Aspartate <=> ADP + Orthophosphate + 1-(5'-Phosphoribosyl)-5-amino-4-(N-succinocarboxamide)-imidazole (R04591, EC 6.3.2.6). Catalysed by phosphoribosylaminoimidazole-succinocarboxamide synthase: purC (NCTC12003_01812).
9) 1-(5'-Phosphoribosyl)-5-amino-4-(N-succinocarboxamide)-imidazole <=> 1-(5'-Phosphoribosyl)-5-amino-4-imidazolecarboxamide. 1-(5'-Phosphoribosyl)-5-amino-4-(N-succinocarboxamide)-imidazole <=> Fumarate + 1-(5'-Phosphoribosyl)-5-amino-4-imidazolecarboxamide (R04559, EC 4.3.2.2). Catalysed by adenylosuccinate lyase: purB (NCTC12003_01694), pcaB (NCTC12003_00178).
10) 1-(5'-Phosphoribosyl)-5-amino-4-imidazolecarboxamide => 1-(5'-Phosphoribosyl)-5-formamido-4-imidazolecarboxamide. 10-Formyltetrahydrofolate + 1-(5'-Phosphoribosyl)-5-amino-4-imidazolecarboxamide <=> Tetrahydrofolate + 1-(5'-Phosphoribosyl)-5-formamido-4-imidazolecarboxamide (R04560, EC 2.1.2.3). Catalysed by phosphoribosylaminoimidazolecarboxamide formyltransferase / IMP cyclohydrolase: purH (NCTC12003_00419).
11) 1-(5'-Phosphoribosyl)-5-formamido-4-imidazolecarboxamide <=> IMP. IMP + H2O <=> 1-(5'-Phosphoribosyl)-5-formamido-4-imidazolecarboxamide (R01127, EC 3.5.4.10). Catalysed by phosphoribosylaminoimidazolecarboxamide formyltransferase / IMP cyclohydrolase: purH.

[Guanine ribonucleotide biosynthesis, IMP => GDP,GTP (module M00050, complete in this genome)]
1) IMP => Xanthosine 5'-phosphate. IMP + NAD+ + H2O <=> Xanthosine 5'-phosphate + NADH + H+ (R01130, EC 1.1.1.205). Catalysed by IMP dehydrogenase: guaB (NCTC12003_01833).
2) Xanthosine 5'-phosphate => GMP. ATP + Xanthosine 5'-phosphate + Ammonia <=> AMP + Diphosphate + GMP (R01230, EC 6.3.5.2). Catalysed by GMP synthase (glutamine-hydrolysing): guaA (NCTC12003_01834). Alternatively: ATP + Xanthosine 5'-phosphate + L-Glutamine + H2O <=> AMP + Diphosphate + GMP + L-Glutamate (R01231, EC 6.3.5.2). Catalysed by GMP synthase (glutamine-hydrolysing): guaA.
3) GMP <=> GDP. ATP + GMP <=> ADP + GDP (R00332, EC 2.7.4.8). Catalysed by guanylate kinase: gmk (NCTC12003_00323).
4) GDP <=> GTP. ATP + GDP <=> ADP + GTP (R00330, EC 2.7.4.6). Catalysed by nucleoside-diphosphate kinase: ndk (NCTC12003_01451).

[Adenine ribonucleotide biosynthesis, IMP => ADP,ATP (module M00049, complete in this genome)]
1) IMP => N6-(1,2-Dicarboxyethyl)-AMP. GTP + IMP + L-Aspartate <=> GDP + Orthophosphate + N6-(1,2-Dicarboxyethyl)-AMP (R01135, EC 6.3.4.4). Catalysed by adenylosuccinate synthase: purA (NCTC12003_03673).
2) N6-(1,2-Dicarboxyethyl)-AMP => AMP. N6-(1,2-Dicarboxyethyl)-AMP <=> Fumarate + AMP (R01083, EC 4.3.2.2). Catalysed by adenylosuccinate lyase: purB, pcaB.
3) AMP <=> ADP. ATP + AMP <=> 2 ADP (R00127, EC 2.7.4.3). Catalysed by adenylate kinase: adk (NCTC12003_01069).
4) ADP <=> ATP. ATP + NDP <=> ADP + Nucleoside triphosphate (R00331, EC 2.7.4.6). Catalysed by nucleoside-diphosphate kinase: ndk.

[Deoxyribonucleotide biosynthesis, ADP/GDP/CDP/UDP => dATP/dGTP/dCTP/dUTP (module M00053, complete in this genome)]
1) ADP => dADP. dADP + Thioredoxin disulfide + H2O <=> Thioredoxin + ADP (R02017, EC 1.17.4.1). Catalysed by ribonucleoside-diphosphate reductase alpha chain: nrdA (NCTC12003_01581), nrdE (NCTC12003_03004); ribonucleoside-diphosphate reductase beta chain: nrdB (NCTC12003_01580), nrdF2 (NCTC12003_03005).
2) dADP <=> dATP. ATP + dADP <=> ADP + dATP (R01137, EC 2.7.4.6). Catalysed by nucleoside-diphosphate kinase: ndk.
3) New starting compound: GDP => dGDP. dGDP + Thioredoxin disulfide + H2O <=> GDP + Thioredoxin (R02019, EC 1.17.4.1). Catalysed by ribonucleoside-diphosphate reductase alpha chain: nrdA, nrdE; ribonucleoside-diphosphate reductase beta chain: nrdB, nrdF2.
4) dGDP <=> dGTP. ATP + dGDP <=> ADP + dGTP (R01857, EC 2.7.4.6). Catalysed by nucleoside-diphosphate kinase: ndk.
5) New starting compound: CDP => dCDP. dCDP + Thioredoxin disulfide + H2O <=> Thioredoxin + CDP (R02024, EC 1.17.4.1). Catalysed by ribonucleoside-diphosphate reductase alpha chain: nrdA, nrdE; ribonucleoside-diphosphate reductase beta chain: nrdB, nrdF2.
6) dCDP => dCTP. ATP + dCDP <=> ADP + dCTP (R02326, EC 2.7.4.6). Catalysed by nucleoside-diphosphate kinase: ndk.
7) New starting compound: UDP => dUDP. dUDP + Thioredoxin disulfide + H2O <=> Thioredoxin + UDP (R02018, EC 1.17.4.1). Catalysed by ribonucleoside-diphosphate reductase alpha chain: nrdA, nrdE; ribonucleoside-diphosphate reductase beta chain: nrdB, nrdF2.
8) dUDP => dUTP. ATP + dUDP <=> ADP + dUTP (R02331, EC 2.7.4.6). Catalysed by nucleoside-diphosphate kinase: ndk.

[Adenine ribonucleotide degradation, AMP => Urate (module M00958, partly present)]
1) AMP => IMP. Reaction R00181. No gene is listed for this step.
2) IMP => Inosine. IMP + H2O <=> Inosine + Orthophosphate (R01126, EC 3.1.3.5). Catalysed by 5'-nucleotidase: yhcR (NCTC12003_01678); 5'/3'-nucleotidase: surE (NCTC12003_00953); 5'-nucleotidase / UDP-sugar diphosphatase: ushA (NCTC12003_01082).
3) From the substrate of step 1: AMP => Adenosine. AMP + H2O <=> Adenosine + Orthophosphate (R00183, EC 3.1.3.5). Catalysed by 5'-nucleotidase: yhcR; 5'/3'-nucleotidase: surE; 5'-nucleotidase / UDP-sugar diphosphatase: ushA.
4) Adenosine => Inosine. Adenosine + H2O <=> Inosine + Ammonia (R01560, EC 3.5.4.4). Catalysed by adenosine deaminase: NCTC12003_01957; purine-nucleoside/S-methyl-5'-thioadenosine phosphorylase / adenosine deaminase: yfiH (NCTC12003_00927).
5) Inosine <=> Hypoxanthine. Inosine + Orthophosphate <=> Hypoxanthine + alpha-D-Ribose 1-phosphate (R01863, EC 2.4.2.1). Catalysed by purine-nucleoside phosphorylase: punA (NCTC12003_03931); purine-nucleoside phosphorylase: deoD (NCTC12003_00637); purine-nucleoside/S-methyl-5'-thioadenosine phosphorylase / adenosine deaminase: yfiH.
6) Hypoxanthine => Xanthine. Reaction R01768 or R01769. No gene is listed for this step.
7) Xanthine => Urate. Reaction R02103 or R02107. No gene is listed for this step.

[Guanine ribonucleotide degradation, GMP => Urate (module M00959, partly present)]
1) GMP => Guanosine. GMP + H2O <=> Guanosine + Orthophosphate (R01227, EC 3.1.3.5). Catalysed by 5'-nucleotidase: yhcR; 5'/3'-nucleotidase: surE; 5'-nucleotidase / UDP-sugar diphosphatase: ushA.
2) Guanosine <=> Guanine. Guanosine + Orthophosphate <=> Guanine + alpha-D-Ribose 1-phosphate (R02147, EC 2.4.2.1). Catalysed by purine-nucleoside phosphorylase: punA; purine-nucleoside phosphorylase: deoD; purine-nucleoside/S-methyl-5'-thioadenosine phosphorylase / adenosine deaminase: yfiH.
3) Guanine => Xanthine. Guanine + H2O <=> Xanthine + Ammonia (R01676, EC 3.5.4.3). Catalysed by guanine deaminase: guaD (NCTC12003_00800).
4) Xanthine => Urate. Reaction R02103 or R02107. No gene is listed for this step.

[Further reactions]
- Urate => 5-Hydroxyisourate. Urate + NADH + H+ + Oxygen <=> 5-Hydroxyisourate + NAD+ + H2O (R09514, EC 1.14.13.113). Catalysed by FAD-dependent urate hydroxylase: NCTC12003_01494.
- D-Ribose 5-phosphate => 5-Phospho-alpha-D-ribose 1-diphosphate. ATP + D-Ribose 5-phosphate <=> AMP + 5-Phospho-alpha-D-ribose 1-diphosphate (R01049, EC 2.7.6.1). Catalysed by ribose-phosphate pyrophosphokinase: prs (NCTC12003_02219).
- 1-(5'-Phosphoribosyl)-5-amino-4-imidazolecarboxamide <=> 5-Amino-4-imidazolecarboxyamide. 1-(5'-Phosphoribosyl)-5-amino-4-imidazolecarboxamide + Diphosphate <=> 5-Amino-4-imidazolecarboxyamide + 5-Phospho-alpha-D-ribose 1-diphosphate (R04378, EC 2.4.2.7). Catalysed by adenine phosphoribosyltransferase: apt (NCTC12003_01064).
- AMP => Adenine. AMP + H2O <=> Adenine + D-Ribose 5-phosphate (R00182, EC 3.2.2.4). Catalysed by AMP nucleosidase: amn (NCTC12003_02100); pyrimidine/purine-5'-nucleotide nucleosidase: ygdH (NCTC12003_03069).
- Hypoxanthine => IMP. IMP + Diphosphate <=> Hypoxanthine + 5-Phospho-alpha-D-ribose 1-diphosphate (R01132, EC 2.4.2.8). Catalysed by hypoxanthine phosphoribosyltransferase: hpt (NCTC12003_01022).
- Adenine <=> Deoxyadenosine. Deoxyadenosine + Orthophosphate <=> Adenine + 2-Deoxy-D-ribose 1-phosphate (R02557, EC 2.4.2.1). Catalysed by purine-nucleoside phosphorylase: punA; purine-nucleoside phosphorylase: deoD.
- dAMP <=> dADP. ATP + dAMP <=> ADP + dADP (R01547, EC 2.7.4.3). Catalysed by adenylate kinase: adk.
- dAMP <=> Deoxyadenosine. dAMP + H2O <=> Deoxyadenosine + Orthophosphate (R02088, EC 3.1.3.5, 3.1.3.89). Catalysed by 5'-nucleotidase: yhcR; 5'/3'-nucleotidase: surE; 5'-deoxynucleotidase: yfbR_2 (NCTC12003_01552); 5'-nucleotidase / UDP-sugar diphosphatase: ushA.
- Deoxyadenosine => Deoxyinosine. Deoxyadenosine + H2O <=> Deoxyinosine + Ammonia (R02556, EC 3.5.4.4). Catalysed by adenosine deaminase: NCTC12003_01957.
- Deoxyinosine <=> Hypoxanthine. Deoxyinosine + Orthophosphate <=> Hypoxanthine + 2-Deoxy-D-ribose 1-phosphate (R02748, EC 2.4.2.1). Catalysed by purine-nucleoside phosphorylase: punA; purine-nucleoside phosphorylase: deoD.
- AMP <=> Adenine. AMP + Diphosphate <=> Adenine + 5-Phospho-alpha-D-ribose 1-diphosphate (R00190, EC 2.4.2.7). Catalysed by adenine phosphoribosyltransferase: apt.
- Inosine <=> IMP. ATP + Inosine <=> ADP + IMP (R01131, EC 2.7.1.73). Catalysed by inosine kinase: gsk (NCTC12003_01072).
- Inosine => Hypoxanthine. Inosine + H2O <=> Hypoxanthine + D-Ribose (R01770, EC 3.2.2.2). Catalysed by inosine/uridine nucleosidase: rihB_1 (NCTC12003_00532), rihB_2 (NCTC12003_00606).
- Adenosine <=> Adenine. Adenosine + Orthophosphate <=> Adenine + alpha-D-Ribose 1-phosphate (R01561, EC 2.4.2.1). Catalysed by purine-nucleoside phosphorylase: punA; purine-nucleoside phosphorylase: deoD; purine-nucleoside/S-methyl-5'-thioadenosine phosphorylase / adenosine deaminase: yfiH.
- Xanthine => Xanthosine 5'-phosphate. Xanthosine 5'-phosphate + Diphosphate <=> Xanthine + 5-Phospho-alpha-D-ribose 1-diphosphate (R02142, EC 2.4.2.22, 2.4.2.8). Catalysed by hypoxanthine phosphoribosyltransferase: hpt; xanthine phosphoribosyltransferase: gpt (NCTC12003_00894).
- Xanthosine 5'-phosphate => Xanthosine. Xanthosine 5'-phosphate + H2O <=> Xanthosine + Orthophosphate (R02719, EC 3.1.3.5). Catalysed by 5'-nucleotidase: yhcR; 5'/3'-nucleotidase: surE; 5'-nucleotidase / UDP-sugar diphosphatase: ushA.
- Xanthosine <=> Xanthine. Xanthosine + Orthophosphate <=> Xanthine + alpha-D-Ribose 1-phosphate (R02297, EC 2.4.2.1). Catalysed by purine-nucleoside phosphorylase: punA; purine-nucleoside phosphorylase: deoD.
- Allantoate => (S)-Ureidoglycine. Allantoate + H2O <=> (S)-Ureidoglycine + Ammonia + CO2 (R02423, EC 3.5.3.9). Catalysed by allantoate deiminase: hyuC (NCTC12003_02368).
- Carbamoyl phosphate => HCO3- + Ammonia. ATP + Ammonia + HCO3- <=> ADP + Carbamoyl phosphate + H2O (R00150, EC 2.7.2.2). Catalysed by carbamate kinase: arcC2 (NCTC12003_00225).
- P1,P4-Bis(5'-adenosyl)tetraphosphate => ADP. P1,P4-Bis(5'-adenosyl)tetraphosphate + H2O <=> 2 ADP (R00125, EC 3.6.1.41). Catalysed by bis(5'-nucleosyl)-tetraphosphatase (symmetrical): apaH (NCTC12003_03110).
- ATP => AMP. ATP + H2O <=> AMP + Diphosphate (R00087, EC 3.6.1.9). Catalysed by nucleoside triphosphate diphosphatase: mazG (NCTC12003_01051).
- ATP => 3',5'-Cyclic AMP. ATP <=> 3',5'-Cyclic AMP + Diphosphate (R00089, EC 4.6.1.1). Catalysed by adenylate cyclase, class 1: NCTC12003_03715; adenylate cyclase, class 2: NCTC12003_01685.
- 3',5'-Cyclic AMP => AMP. 3',5'-Cyclic AMP + H2O <=> AMP (R00191, EC 3.1.4.53). Catalysed by 3',5'-cyclic-AMP phosphodiesterase: cpdA (NCTC12003_03118).
- ATP => dATP. ATP + Formate <=> dATP + CO2 + H2O (R11634, EC 1.1.98.6). Catalysed by ribonucleoside-triphosphate reductase (formate): nrdD (NCTC12003_03596).
- GMP <=> Guanosine. ATP + Guanosine <=> ADP + GMP (R01228, EC 2.7.1.73). Catalysed by inosine kinase: gsk.
- Guanine => GMP. GMP + Diphosphate <=> Guanine + 5-Phospho-alpha-D-ribose 1-diphosphate (R01229, EC 2.4.2.22, 2.4.2.8). Catalysed by hypoxanthine phosphoribosyltransferase: hpt; xanthine phosphoribosyltransferase: gpt.
- dGTP => dGMP. dGTP + H2O <=> dGMP + Diphosphate (R01855, EC 3.6.1.-). Catalysed by XTP/dITP diphosphohydrolase: rdgB (NCTC12003_00862).
- dGMP <=> Deoxyguanosine. dGMP + H2O <=> Deoxyguanosine + Orthophosphate (R01968, EC 3.1.3.5, 3.1.3.89). Catalysed by 5'-nucleotidase: yhcR; 5'/3'-nucleotidase: surE; 5'-deoxynucleotidase: yfbR_2; 5'-nucleotidase / UDP-sugar diphosphatase: ushA.
- dGMP <=> dGDP. ATP + dGMP <=> ADP + dGDP (R02090, EC 2.7.4.8). Catalysed by guanylate kinase: gmk.
- N6-Succino-2-amino-2'-deoxyadenylate => dZMP. N6-Succino-2-amino-2'-deoxyadenylate <=> dZMP + Fumarate (R12851, EC 4.3.2.2). Catalysed by adenylosuccinate lyase: purB, pcaB.
- dZMP => dZDP. dZMP + ATP <=> dZDP + ADP (R12852, EC 2.7.4.8). Catalysed by guanylate kinase: gmk.
- dZDP => dZTP. dZDP + ATP <=> dZTP + ADP (R12853, EC 2.7.4.6). Catalysed by nucleoside-diphosphate kinase: ndk.
- Deoxyguanosine <=> Guanine. Deoxyguanosine + Orthophosphate <=> Guanine + 2-Deoxy-D-ribose 1-phosphate (R01969, EC 2.4.2.1). Catalysed by purine-nucleoside phosphorylase: punA; purine-nucleoside phosphorylase: deoD.
- dGTP => Deoxyguanosine. dGTP + H2O <=> Deoxyguanosine + Triphosphate (R01856, EC 3.1.5.1). Catalysed by dGTPase: dgt_1 (NCTC12003_01048), dgt_2 (NCTC12003_03568).
- GTP => GMP. GTP + H2O <=> GMP + Diphosphate (R00426, EC 3.6.1.9). Catalysed by nucleoside triphosphate diphosphatase: mazG.
- GTP => Guanosine 3'-diphosphate 5'-triphosphate. ATP + GTP <=> AMP + Guanosine 3'-diphosphate 5'-triphosphate (R00429, EC 2.7.6.5). Catalysed by GTP pyrophosphokinase: relA (NCTC12003_01050); GTP diphosphokinase / guanosine-3',5'-bis(diphosphate) 3'-diphosphatase: spoT (NCTC12003_00321).
- Guanosine 3'-diphosphate 5'-triphosphate <=> Guanosine 3',5'-bis(diphosphate). Guanosine 3'-diphosphate 5'-triphosphate + H2O <=> Guanosine 3',5'-bis(diphosphate) + Orthophosphate (R03409, EC 3.6.1.11, 3.6.1.40). Catalysed by exopolyphosphatase / guanosine-5'-triphosphate,3'-diphosphate pyrophosphatase: ppx (NCTC12003_01794), gppA (NCTC12003_03743).
- Guanosine 3',5'-bis(diphosphate) <=> GDP. Guanosine 3',5'-bis(diphosphate) + H2O <=> GDP + Diphosphate (R00336, EC 3.1.7.2). Catalysed by GTP diphosphokinase / guanosine-3',5'-bis(diphosphate) 3'-diphosphatase: spoT.
- GTP => 3',5'-Cyclic GMP. GTP <=> 3',5'-Cyclic GMP + Diphosphate (R00434, EC 4.6.1.1). Catalysed by adenylate cyclase, class 1: NCTC12003_03715; adenylate cyclase, class 2: NCTC12003_01685.
- GTP => dGTP. GTP + Formate <=> dGTP + CO2 + H2O (R11633, EC 1.1.98.6). Catalysed by ribonucleoside-triphosphate reductase (formate): nrdD.
- ITP => IDP. ITP + H2O <=> IDP + Orthophosphate (R00719, EC 3.6.1.73). Catalysed by inosine/xanthosine triphosphatase: yjjX (NCTC12003_00657).
- IDP <=> ITP. ATP + IDP <=> ADP + ITP (R00722, EC 2.7.4.6). Catalysed by nucleoside-diphosphate kinase: ndk.
- ITP => IMP. ITP + H2O <=> IMP + Diphosphate (R00720, EC 3.6.1.66). Catalysed by XTP/dITP diphosphohydrolase: rdgB; nucleoside triphosphate diphosphatase: mazG.
- ADP-ribose => D-Ribose 5-phosphate. ADP-ribose + H2O <=> AMP + D-Ribose 5-phosphate (R01054, EC 3.6.1.13, 3.6.1.-). Catalysed by ADP-ribose diphosphatase: nudF (NCTC12003_03119); ADP compounds hydrolase: nudE (NCTC12003_00110).
- alpha-D-Ribose 1-phosphate <=> D-Ribose 5-phosphate (R01057, EC 5.4.2.2, 5.4.2.7). Catalysed by phosphoglucomutase: pgm (NCTC12003_02757); phosphopentomutase: deoB (NCTC12003_00636).
- XTP => Xanthosine 5'-phosphate. XTP + H2O <=> Xanthosine 5'-phosphate + Diphosphate (R02720, EC 3.6.1.66). Catalysed by XTP/dITP diphosphohydrolase: rdgB.
- dIDP <=> dITP. ATP + dIDP <=> ADP + dITP (R03530, EC 2.7.4.6). Catalysed by nucleoside-diphosphate kinase: ndk.
- dITP => 2'-Deoxyinosine 5'-phosphate. dITP + H2O <=> 2'-Deoxyinosine 5'-phosphate + Diphosphate (R03531, EC 3.6.1.66). Catalysed by XTP/dITP diphosphohydrolase: rdgB.
- 2',3'-Cyclic AMP => 3'-AMP. 2',3'-Cyclic AMP + H2O <=> 3'-AMP (R03537, EC 3.1.4.16). Catalysed by 2',3'-cyclic-nucleotide 2'-phosphodiesterase / 3'-nucleotidase: cpdB (NCTC12003_00706).
- 3'-AMP => Adenosine. 3'-AMP + H2O <=> Adenosine + Orthophosphate (R01562, EC 3.1.3.6). Catalysed by 2',3'-cyclic-nucleotide 2'-phosphodiesterase / 3'-nucleotidase: cpdB; 5'/3'-nucleotidase: surE.
- 2',3'-Cyclic GMP => Guanosine 3'-phosphate. 2',3'-Cyclic GMP + H2O <=> Guanosine 3'-phosphate (R05135, EC 3.1.4.16). Catalysed by 2',3'-cyclic-nucleotide 2'-phosphodiesterase / 3'-nucleotidase: cpdB.
- Guanosine 3'-phosphate => Guanosine. Guanosine 3'-phosphate + H2O <=> Guanosine + Orthophosphate (R02148, EC 3.1.3.6). Catalysed by 2',3'-cyclic-nucleotide 2'-phosphodiesterase / 3'-nucleotidase: cpdB; 5'/3'-nucleotidase: surE.
- Sulfate => Adenylyl sulfate. ATP + Sulfate <=> Diphosphate + Adenylyl sulfate (R00529, EC 2.7.7.4). Catalysed by sulfate adenylyltransferase subunit 1: cysN (NCTC12003_00947); sulfate adenylyltransferase subunit 2: cysD (NCTC12003_00946).
- Adenylyl sulfate => 3'-Phosphoadenylyl sulfate. ATP + Adenylyl sulfate <=> ADP + 3'-Phosphoadenylyl sulfate (R00509, EC 2.7.1.25). Catalysed by adenylylsulfate kinase: cysC (NCTC12003_00948).

[Compounds on the reference map, across all species]
ATP; ADP; CO2; Ammonia; AMP; GDP; Glycine; DNA; GTP; RNA; Glyoxylate; 3'-Phosphoadenylyl sulfate; Adenosine 3',5'-bisphosphate; Sulfate; L-Glutamine; ITP; Urea; IDP; D-Ribose 5-phosphate; 5-Phospho-alpha-D-ribose 1-diphosphate; IMP; dATP; GMP; Adenine; Carbamoyl phosphate; dADP; Oxalate; Adenosine; Adenylyl sulfate; Guanine; Hypoxanthine; dGTP; HCO3-; Inosine; ADP-ribose; Deoxyguanosine; dAMP; dGDP; dGMP; Urate; Xanthine; Guanosine; Allantoate; Deoxyadenosine; 3',5'-Cyclic AMP; (S)-Ureidoglycolate; alpha-D-Ribose 1-phosphate; Xanthosine 5'-phosphate; XTP; Oxalureate; 3',5'-Cyclic GMP; Guanosine 3',5'-bis(diphosphate); P1,P4-Bis(5'-adenosyl)tetraphosphate; P1,P4-Bis(5'-guanosyl) tetraphosphate; dIDP; dITP; 3'-AMP; Oxamate; Xanthosine; (S)-Ureidoglycine; (R)(-)-Allantoin; (S)-Allantoin; 2',3'-Cyclic AMP; N-Formiminoglycine; 5-Phosphoribosylamine; Aminoimidazole ribotide; Adenosine tetraphosphate; Inosine 5'-tetraphosphate; N6-(1,2-Dicarboxyethyl)-AMP; 5'-Phosphoribosylglycinamide; 5-Amino-4-imidazolecarboxyamide; 5'-Phosphoribosyl-N-formylglycinamide; P1,P4-Bis(5'-xanthosyl) tetraphosphate; Guanosine 3'-diphosphate 5'-triphosphate; 2-(Formamido)-N1-(5'-phosphoribosyl)acetamidine; 1-(5'-Phosphoribosyl)-5-amino-4-imidazolecarboxamide; 1-(5'-Phosphoribosyl)-5-formamido-4-imidazolecarboxamide; 1-(5-Phospho-D-ribosyl)-5-amino-4-imidazolecarboxylate; 1-(5'-Phosphoribosyl)-5-amino-4-(N-succinocarboxamide)-imidazole; 5-Aminoimidazole; Deoxyinosine; Urate-3-ribonucleoside; 5-Ureido-4-imidazole carboxylate; 5-Amino-4-imidazole carboxylate; Acetyl adenylate; Guanosine 3'-phosphate; 2',3'-Cyclic GMP; Imidazolone; 2'-Deoxyinosine 5'-phosphate; P1,P3-Bis(5'-adenosyl) triphosphate; 5'-Benzoylphosphoadenosine; 5'-Butyrylphosphoinosine; 5-Hydroxyisourate; 5-Hydroxy-2-oxo-4-ureido-2,5-dihydro-1H-imidazole-5-carboxylate; 5-Carboxyamino-1-(5-phospho-D-ribosyl)imidazole; N6-Succino-2-amino-2'-deoxyadenylate; dZMP; dZDP; dZTP; 8-Hydroxyadenine; 2,8-Dihydroxyadenine

[Modules complete in this genome]
- De novo purine biosynthesis, PRPP + glutamine => IMP (M00048)
- Adenine ribonucleotide biosynthesis, IMP => ADP,ATP (M00049)
- Guanine ribonucleotide biosynthesis, IMP => GDP,GTP (M00050)
- Deoxyribonucleotide biosynthesis, ADP/GDP/CDP/UDP => dATP/dGTP/dCTP/dUTP (M00053)
- PRPP biosynthesis, ribose-5P => PRPP (M00005)

[Related pathways]
- Pentose phosphate pathway; Arginine biosynthesis; Alanine, aspartate and glutamate metabolism; Glycine, serine and threonine metabolism; Histidine metabolism; Glyoxylate and dicarboxylate metabolism; Thiamine metabolism; Riboflavin metabolism; Folate biosynthesis
